Anaplerotic Reactions in Marinactinospora thermotolerans DSM 45154
Subsystem of EMBL GEMs Marinactinospora thermotolerans DSM 45154, a genome-scale metabolic model of Marinactinospora thermotolerans DSM 45154. It holds 7 reactions and 8 genes.
The model file names no subsystems; reactions are grouped by the subsystem or pathway that their identifiers have in BiGG, VMH, KEGG or MetaCyc, so a group may be only a fragment of its pathway.

reaction | equation | compartment | EC | gene rule | PMID
ICL: Isocitrate lyase | Isocitrate -> Glyoxylate + Succinate | cytosol | 4.1.3.1 | WP_078759731.1 | -
ME1: Malic enzyme (NAD) | L-Malate + NAD+ -> CO2 + NADH + Pyruvate | cytosol | 1.1.1.39 | WP_078762670.1 | -
ME2: Malic enzyme (NADP) | L-Malate + NADP+ -> CO2 + NADPH + Pyruvate | cytosol | 1.1.1.40 | WP_078761421.1 or WP_078762670.1 | -
PPA: Inorganic diphosphatase | H2O + Diphosphate -> H+ + 2 Phosphate | cytosol | 3.6.1.1 | WP_078763144.1 or WP_078763414.1 or WP_078763419.1 | -
PPA2: Inorganic triphosphatase | H2O + Inorganic triphosphate -> H+ + Phosphate + Diphosphate | cytosol | 3.6.1.25 | WP_078763414.1 | -
PPC: Phosphoenolpyruvate carboxylase | CO2 + H2O + Phosphoenolpyruvate -> H+ + Oxaloacetate + Phosphate | cytosol | 4.1.1.31 | WP_078761660.1 | -
PPCK: Phosphoenolpyruvate carboxykinase | ATP + Oxaloacetate -> ADP + CO2 + Phosphoenolpyruvate | cytosol | 4.1.1.49 | WP_078762592.1 | -